MapMan bin: Carbohydrate metabolism > nucleotide sugar biosynthesis > UDP-N-acetylglucosamine biosynthesis > de novo biosynthesis > UDP-N-acetylglucosamine pyrophosphorylase
Species: Oryza brachyantha
Database: MapMan bin assignment (PLAZA 5.0)
Identifier: 3.13.9.1.4
Parent bin: Carbohydrate metabolism > nucleotide sugar biosynthesis > UDP-N-acetylglucosamine biosynthesis > de novo biosynthesis

Genes assigned to this bin (2):
- LOC102714456 (UDP-N-acetylglucosamine diphosphorylase 2-like)
- LOC102718477 (UDP-N-acetylglucosamine diphosphorylase 1-like)
